# Lipid metabolism > sphingolipid biosynthesis

Organism: Calamus simplicifolius
Source: MapMan bin assignment (PLAZA 5.0)

Lipid metabolism > sphingolipid biosynthesis > serine C-palmitoyltransferase complex (4):
CALSI_Maker00018805 CALSI_Maker00037119 CALSI_Maker00043039 CALSI_Maker00050549

Lipid metabolism > sphingolipid biosynthesis > delta-8 sphingolipid desaturase (SLD) (3):
CALSI_Maker00009658, CALSI_Maker00041259, CALSI_Maker00046694

Lipid metabolism > sphingolipid biosynthesis > sphingolipid fatty acid 2-hydroxylase (FAH) (5):
CALSI_Maker00000252, CALSI_Maker00006589, CALSI_Maker00017698, CALSI_Maker00018759, CALSI_Maker00027923

Lipid metabolism > sphingolipid biosynthesis > ceramide glucosyltransferase (GCS) (2):
CALSI_Maker00011457, CALSI_Maker00045395

Lipid metabolism > sphingolipid biosynthesis > ceramide kinase (2):
CALSI_Maker00004882, CALSI_Maker00034171

Lipid metabolism > sphingolipid biosynthesis > glycosylinositol phosphorylceramide (GIPC) biosynthesis (9):
CALSI_Maker00047731, CALSI_Maker00011229, CALSI_Maker00008705, CALSI_Maker00012590, CALSI_Maker00036071, CALSI_Maker00010261, CALSI_Maker00019539, CALSI_Maker00016942, CALSI_Maker00009911

Lipid metabolism > sphingolipid biosynthesis > serine C-palmitoyltransferase regulator (ORM) (5):
CALSI_Maker00005440, CALSI_Maker00043299, CALSI_Maker00046223, CALSI_Maker00019044, CALSI_Maker00049418

Lipid metabolism > sphingolipid biosynthesis > ketosphinganine reductase (TSC10) (2):
CALSI_Maker00000506, CALSI_Maker00044973

Lipid metabolism > sphingolipid biosynthesis > sphingobase hydroxylase (SBH) (16):
CALSI_Maker00001102, CALSI_Maker00020110, CALSI_Maker00048565, CALSI_Maker00048592, CALSI_Maker00009892, CALSI_Maker00001107, CALSI_Maker00038382, CALSI_Maker00006617, CALSI_Maker00048581, CALSI_Maker00035296, CALSI_Maker00006470, CALSI_Maker00012666, CALSI_Maker00002241, CALSI_Maker00001103, CALSI_Maker00032465, CALSI_Maker00025889

Lipid metabolism > sphingolipid biosynthesis > delta-4 sphingolipid desaturase (DSD) (2):
CALSI_Maker00001159 CALSI_Maker00009972

Lipid metabolism > sphingolipid biosynthesis > ceramide synthase (LOH) (4):
CALSI_Maker00038987 CALSI_Maker00004093 CALSI_Maker00014989 CALSI_Maker00038493

Lipid metabolism > sphingolipid biosynthesis > sphingosine transfer protein (9):
CALSI_Maker00005921, CALSI_Maker00036924, CALSI_Maker00037418, CALSI_Maker00037420, CALSI_Maker00043665, CALSI_Maker00044531, CALSI_Maker00044535, CALSI_Maker00045856, CALSI_Maker00045862

Lipid metabolism > sphingolipid biosynthesis > sphingoid long-chain base kinase (4):
CALSI_Maker00021846, CALSI_Maker00024285, CALSI_Maker00027355, CALSI_Maker00028619

Lipid metabolism > sphingolipid biosynthesis > sphingoid long-chain base phosphate phosphatase (5):
CALSI_Maker00001788, CALSI_Maker00016105, CALSI_Maker00030995, CALSI_Maker00031216, CALSI_Maker00031882

Identifier: 5.4
Parent bin: Lipid metabolism
Child terms with annotated genes: Lipid metabolism > sphingolipid biosynthesis > serine C-palmitoyltransferase complex (4); Lipid metabolism > sphingolipid biosynthesis > delta-8 sphingolipid desaturase (SLD) (3); Lipid metabolism > sphingolipid biosynthesis > sphingolipid fatty acid 2-hydroxylase (FAH) (5); Lipid metabolism > sphingolipid biosynthesis > ceramide glucosyltransferase (GCS) (2); Lipid metabolism > sphingolipid biosynthesis > ceramide kinase (2); Lipid metabolism > sphingolipid biosynthesis > glycosylinositol phosphorylceramide (GIPC) biosynthesis (9); Lipid metabolism > sphingolipid biosynthesis > serine C-palmitoyltransferase regulator (ORM) (5); Lipid metabolism > sphingolipid biosynthesis > ketosphinganine reductase (TSC10) (2); Lipid metabolism > sphingolipid biosynthesis > sphingobase hydroxylase (SBH) (16); Lipid metabolism > sphingolipid biosynthesis > delta-4 sphingolipid desaturase (DSD) (2); Lipid metabolism > sphingolipid biosynthesis > ceramide synthase (LOH) (4); Lipid metabolism > sphingolipid biosynthesis > sphingosine transfer protein (9); Lipid metabolism > sphingolipid biosynthesis > sphingoid long-chain base kinase (4); Lipid metabolism > sphingolipid biosynthesis > sphingoid long-chain base phosphate phosphatase (5)
